Organism: Nyctibius bracteatus. Proteins placed by automatic annotation (unreviewed entries).

Member: NAD(P)H oxidase (H2O2-forming) (EC 1.6.3.1). Genes: Duox2 (NYCBRA_R01474, A0A7K8T053)
  NADPH + O2 + H(+) = H2O2 + NADP(+) [RHEA:11260]
  NADH + O2 + H(+) = H2O2 + NAD(+) [RHEA:11264]
Member: iodide peroxidase (EC 1.11.1.8). Genes: Tpo (NYCBRA_R10232, A0A7K8TA97)
  [thyroglobulin]-3-iodo-L-tyrosine + iodide + H2O2 + H(+) = [thyroglobulin]-3,5-diiodo-L-tyrosine + 2 H2O [RHEA:48960]
  [thyroglobulin]-3-iodo-L-tyrosine + [thyroglobulin]-3,5-diiodo-L-tyrosine + H2O2 = [thyroglobulin]-3,3',5-triiodo-L-thyronine + [thyroglobulin]-dehydroalanine + 2 H2O [RHEA:48968]
  2 iodide + H2O2 + 2 H(+) = diiodine + 2 H2O [RHEA:23336]
  [thyroglobulin]-L-tyrosine + iodide + H2O2 + H(+) = [thyroglobulin]-3-iodo-L-tyrosine + 2 H2O [RHEA:48956]
  2 [thyroglobulin]-3,5-diiodo-L-tyrosine + H2O2 = [thyroglobulin]-L-thyroxine + [thyroglobulin]-dehydroalanine + 2 H2O [RHEA:48964]

Pathway: thyroid hormone biosynthesis (hormone biosynthesis) in Nyctibius bracteatus.
